Coumarin biosynthesis (via 2-coumarate)

Organism: Quercus lobata
Source: Plant Reactome R-QLO-1119284; GO: coumarin biosynthetic process (GO:0009805)

Inferred computationally, by protein orthology, from the curated rice pathway; names of forms and residue numbers follow that pathway's proteins.

Part of: Secondary metabolism

Steps:

1. coumarinic acid-beta-D-glucoside+H2O->coumarinate+beta-D-glucose
Reaction: coumarinic acid-beta-D-glucoside + H2O => coumarinate + beta-D-glucose
Compartment: cytosol
Catalysed by: Homologues of Os3bglu7 - beta-glucosidase (LOC_OS03G49600.1), beta-glucosidase activity (EC 3.2.1.21)
Where:
  coumarinic acid-beta-D-glucoside = 2-(beta-D-glucosyloxy)-cis-cinnamic acid
  coumarinate = 2-(beta-D-glucosyloxy)-cis-cinnamate
  beta-D-glucose = D-glucopyranose
  Homologues of Os3bglu7 - beta-glucosidase (LOC_OS03G49600.1) = any of LOC115962504, LOC115962502

Participating genes (2): LOC115962502, LOC115962504